Clusters of the STRING functional association network
Organism: Shewanella frigidimarina NCIMB 400

Mixed, incl. Oligopeptide transport, and Porin, Neisseria sp. type: SFRI_RS03500, SFRI_RS04395, SFRI_RS15845, SFRI_RS16340, SFRI_RS16345
Mixed, incl. Cation efflux system CzcA/CusA/SilA/NccA/HelA/CnrA, and Nitrogen regulatory PII-like, alpha/beta: SFRI_RS19985, SFRI_RS19990, SFRI_RS19995, SFRI_RS20000, SFRI_RS20005
Mixed, incl. Phosphate-selective porin O/P, and FMN-binding: SFRI_RS05520, SFRI_RS17790, SFRI_RS17795, SFRI_RS17800, SFRI_RS17805, SFRI_RS20745, SFRI_RS20750, SFRI_RS20755
Mixed, incl. Phage integrase family, and Integrase, catalytic domain: SFRI_RS17585, gmtX, gmtZ, gmtY, SFRI_RS21800, SFRI_RS18000
Mixed, incl. Putative DNA-binding domain, and Xylose isomerase-like superfamily: SFRI_RS04645, bufB, bufA2, SFRI_RS07870, SFRI_RS08165, SFRI_RS11460, SFRI_RS11465, SFRI_RS11470, SFRI_RS11475, SFRI_RS11480, SFRI_RS12375, Sfri_2410, SFRI_RS12380, SFRI_RS12385, SFRI_RS12390, SFRI_RS15505
Mixed, incl. Putative DNA-binding domain, and Xylose isomerase-like superfamily: SFRI_RS04645, bufB, bufA2, SFRI_RS07870, SFRI_RS12380, SFRI_RS12385, SFRI_RS12390
Mixed, incl. Pyridoxine biosynthesis, and K Homology domain, type 2: pdxH, pdxJ, recO, era, rnc, lepB
Mixed, incl. Sterol-sensing domain, and Lipoprotein localization to outer membrane: SFRI_RS11460, SFRI_RS11465, SFRI_RS11470, SFRI_RS11475, SFRI_RS11480
Mixed, incl. RND efflux pump, membrane fusion protein, and Multidrug efflux transporter AcrB TolC docking domain, DN/DC subdomains: SFRI_RS01400, SFRI_RS01405, SFRI_RS01410, SFRI_RS01415, SFRI_RS03365, SFRI_RS03370, SFRI_RS04610, SFRI_RS04620, SFRI_RS04625, SFRI_RS04630, SFRI_RS04635, SFRI_RS04640, SFRI_RS05290, SFRI_RS05295, SFRI_RS05300, SFRI_RS05305, SFRI_RS05915, SFRI_RS05920, SFRI_RS05925, SFRI_RS07355, SFRI_RS07360, SFRI_RS09320, SFRI_RS09325, SFRI_RS09330, SFRI_RS09590, SFRI_RS09910, SFRI_RS09915, SFRI_RS09920, SFRI_RS09925, SFRI_RS12245, SFRI_RS12250, SFRI_RS12255, SFRI_RS13835, SFRI_RS13840, SFRI_RS13845, SFRI_RS13850, SFRI_RS15045, SFRI_RS15050, tolC, SFRI_RS18905, SFRI_RS19865, SFRI_RS19870, SFRI_RS20485, SFRI_RS20490
Mixed, incl. RND efflux pump, membrane fusion protein, and Multidrug efflux transporter AcrB TolC docking domain, DN/DC subdomains: SFRI_RS01400, SFRI_RS01405, SFRI_RS01410, SFRI_RS01415, SFRI_RS03365, SFRI_RS03370, SFRI_RS04610, SFRI_RS04620, SFRI_RS04625, SFRI_RS04630, SFRI_RS04635, SFRI_RS04640, SFRI_RS05290, SFRI_RS05295, SFRI_RS05300, SFRI_RS05305, SFRI_RS05915, SFRI_RS05920, SFRI_RS05925, SFRI_RS07355, SFRI_RS07360, SFRI_RS09320, SFRI_RS09325, SFRI_RS09330, SFRI_RS09590, SFRI_RS09910, SFRI_RS09915, SFRI_RS09920, SFRI_RS09925, SFRI_RS12245, SFRI_RS12250, SFRI_RS12255, tolC, SFRI_RS18905, SFRI_RS19865, SFRI_RS19870, SFRI_RS20485, SFRI_RS20490
Mixed, incl. RND efflux pump, membrane fusion protein, and Multidrug efflux transporter AcrB TolC docking domain, DN/DC subdomains: SFRI_RS03365, SFRI_RS03370, SFRI_RS04610, SFRI_RS04620, SFRI_RS04625, SFRI_RS04630, SFRI_RS04635, SFRI_RS04640, SFRI_RS05290, SFRI_RS05295, SFRI_RS05300, SFRI_RS05305, SFRI_RS05915, SFRI_RS05920, SFRI_RS05925, SFRI_RS07355, SFRI_RS07360, SFRI_RS09320, SFRI_RS09325, SFRI_RS09330, SFRI_RS09590, SFRI_RS12245, SFRI_RS12250, SFRI_RS12255, tolC, SFRI_RS18905, SFRI_RS19865, SFRI_RS19870, SFRI_RS20485, SFRI_RS20490
RND efflux pump, membrane fusion protein, and Multidrug efflux transporter AcrB TolC docking domain, DN/DC subdomains: SFRI_RS03365, SFRI_RS03370, SFRI_RS05915, SFRI_RS05920, SFRI_RS05925, SFRI_RS07355, SFRI_RS07360, SFRI_RS09590, SFRI_RS12245, SFRI_RS12250, SFRI_RS12255, tolC, SFRI_RS18905, SFRI_RS19865, SFRI_RS19870, SFRI_RS20485, SFRI_RS20490
beta-Lactam resistance, and MMPL family: SFRI_RS09590, SFRI_RS12245, SFRI_RS12250, SFRI_RS12255, tolC, SFRI_RS18905, SFRI_RS19865, SFRI_RS19870, SFRI_RS20485, SFRI_RS20490
beta-Lactam resistance: SFRI_RS09590, tolC, SFRI_RS18905, SFRI_RS19865, SFRI_RS19870
Mixed, incl. MacB-like periplasmic core domain, and MacB, ATP-binding domain: SFRI_RS04610, SFRI_RS04620, SFRI_RS04625, SFRI_RS04630, SFRI_RS04635, SFRI_RS04640
Mixed, incl. Long-chain fatty acid transporting porin activity, and Prokaryotic cytochrome b561: SFRI_RS13835, SFRI_RS13840, SFRI_RS13845, SFRI_RS13850, SFRI_RS15045, SFRI_RS15050
Mixed, incl. ABC-2 family transporter protein, and ABC-2 type transporter: SFRI_RS02680, SFRI_RS03835, SFRI_RS07875, SFRI_RS08040, rbbA, SFRI_RS08050, SFRI_RS16670, SFRI_RS16675, SFRI_RS16765, SFRI_RS16770, slyA, SFRI_RS18180, SFRI_RS18185, SFRI_RS18190, SFRI_RS18195, SFRI_RS18200, SFRI_RS19145, SFRI_RS19150, SFRI_RS19155, SFRI_RS19160
Mixed, incl. ABC-2 family transporter protein, and ABC-2 type transporter: SFRI_RS03835, SFRI_RS07875, SFRI_RS08040, rbbA, SFRI_RS08050, SFRI_RS16670, SFRI_RS16675, SFRI_RS18190, SFRI_RS18195, SFRI_RS18200, SFRI_RS19145, SFRI_RS19150, SFRI_RS19155, SFRI_RS19160
ABC-2 family transporter protein, and Response to antibiotic: SFRI_RS08040, rbbA, SFRI_RS08050, SFRI_RS18190, SFRI_RS18195, SFRI_RS18200
Mixed, incl. TerB-like, and Peptidase M56: SFRI_RS01500, SFRI_RS18425, SFRI_RS18430, SFRI_RS18435, SFRI_RS18440, SFRI_RS21600, SFRI_RS18450, SFRI_RS21385, SFRI_RS18460, SFRI_RS18565
Mixed, incl. Peptidase M56, and Penicillinase repressor: SFRI_RS18425, SFRI_RS18430, SFRI_RS18435, SFRI_RS18440, SFRI_RS21600
Mixed, incl. RNA helicase activity, and Cyclophilin-like domain superfamily: nudE, rhlB, rraA, SFRI_RS03120, srmB, SFRI_RS04995, SFRI_RS05000, bamJ, pnp, truD, hrpA, ylqF, rne, rnd, nnrD, SFRI_RS11070, SFRI_RS11150, rssA, SFRI_RS12550, SFRI_RS13345, SFRI_RS15850, SFRI_RS15855, SFRI_RS16065, trmH, rhlE, dbpA, hrpB, nudF, rlmB, rnr, SFRI_RS18290, SFRI_RS18525, rph, engB
Mostly uncharacterized, incl. YfiR/HmsC-like, and TonB-dependent receptor-like: SFRI_RS01715, SFRI_RS01720, SFRI_RS01725, dtd, SFRI_RS01735, azoR, SFRI_RS01745, SFRI_RS01750, SFRI_RS03980, SFRI_RS03985, SFRI_RS03990, SFRI_RS04015, SFRI_RS04020, SFRI_RS04320, SFRI_RS04325, SFRI_RS04400, SFRI_RS04410, SFRI_RS04800, SFRI_RS04805, SFRI_RS05530, SFRI_RS05545, SFRI_RS05550, SFRI_RS08200, SFRI_RS08205, SFRI_RS08210, SFRI_RS08215, SFRI_RS08220, SFRI_RS08225, SFRI_RS08230, SFRI_RS08235, SFRI_RS09750, SFRI_RS09835, SFRI_RS12510, SFRI_RS12520, SFRI_RS13655, SFRI_RS14710, SFRI_RS18555, SFRI_RS18560, SFRI_RS21120, SFRI_RS20600, SFRI_RS20605, SFRI_RS20610, SFRI_RS20760, SFRI_RS20785
Mixed, incl. YfiR/HmsC-like, and TonB-dependent receptor-like: SFRI_RS01715, SFRI_RS01720, SFRI_RS01725, dtd, SFRI_RS01735, azoR, SFRI_RS01745, SFRI_RS01750, SFRI_RS03980, SFRI_RS03985, SFRI_RS03990, SFRI_RS04015, SFRI_RS04020, SFRI_RS04320, SFRI_RS04325, SFRI_RS04410, SFRI_RS05530, SFRI_RS05545, SFRI_RS05550, SFRI_RS09750, SFRI_RS12510, SFRI_RS12520, SFRI_RS13655, SFRI_RS18555, SFRI_RS18560, SFRI_RS21120, SFRI_RS20600, SFRI_RS20605, SFRI_RS20610, SFRI_RS20760
Mixed, incl. YfiR/HmsC-like, and TonB-dependent receptor-like: SFRI_RS03980, SFRI_RS03985, SFRI_RS03990, SFRI_RS04015, SFRI_RS04020, SFRI_RS05530, SFRI_RS05545, SFRI_RS05550, SFRI_RS09750, SFRI_RS21120, SFRI_RS20600, SFRI_RS20605, SFRI_RS20610, SFRI_RS20760
Mixed, incl. YfiR/HmsC-like, and Periplasmic sensor domain: SFRI_RS03980, SFRI_RS03985, SFRI_RS03990, SFRI_RS21120, SFRI_RS20600, SFRI_RS20605, SFRI_RS20610
Mixed, incl. RNA catabolic process, and Cyclophilin-like domain superfamily: nudE, rhlB, rraA, SFRI_RS03120, srmB, pnp, truD, hrpA, ylqF, rne, rnd, nnrD, SFRI_RS11070, SFRI_RS11150, SFRI_RS13345, SFRI_RS16065, trmH, rhlE, dbpA, hrpB, nudF, rlmB, rnr, SFRI_RS18290, SFRI_RS18525, rph, engB
Mostly uncharacterized, incl. Copper chaperone SCO1/SenC, and D-amino acid catabolic process: SFRI_RS01715, SFRI_RS01720, SFRI_RS01725, dtd, SFRI_RS01735, azoR, SFRI_RS01745, SFRI_RS01750, SFRI_RS04320, SFRI_RS04325, SFRI_RS12510, SFRI_RS12520, SFRI_RS18555, SFRI_RS18560
Mixed, incl. D-amino acid catabolic process, and Oxidoreductase activity, acting on NAD(P)H, NAD(P) as acceptor: SFRI_RS01715, SFRI_RS01720, SFRI_RS01725, dtd, SFRI_RS01735, azoR
RNA catabolic process, and NUDIX domain: nudE, rhlB, rraA, SFRI_RS03120, srmB, pnp, rne, rnd, nnrD, SFRI_RS11150, rhlE, nudF, rnr, rph
Mixed, incl. Knr4/Smi1-like domain superfamily, and Lambda repressor-like, DNA-binding domain superfamily: SFRI_RS04320, SFRI_RS04325, SFRI_RS12510, SFRI_RS12520, SFRI_RS18555, SFRI_RS18560
3 exoribonuclease family, domain 1, and S1 domain: srmB, pnp, rne, rnd, rnr, rph
Mixed, incl. Domain of unknown function DUF4136, and DeoR-type HTH domain: SFRI_RS04400, SFRI_RS04800, SFRI_RS04805, SFRI_RS08200, SFRI_RS08205, SFRI_RS08210, SFRI_RS08215, SFRI_RS08220, SFRI_RS08225, SFRI_RS08230, SFRI_RS08235, SFRI_RS09835, SFRI_RS14710, SFRI_RS20785
Mixed, incl. Protein of unknown function DUF1289, and L-methylmalonyl-CoA metabolic process: SFRI_RS08220, SFRI_RS08225, SFRI_RS08230, SFRI_RS08235, SFRI_RS09835
Mixed, incl. Domain of unknown function DUF4136, and DeoR-type HTH domain: SFRI_RS04400, SFRI_RS04800, SFRI_RS04805, SFRI_RS08215, SFRI_RS14710, SFRI_RS20785
GGDEF domain, and Histidine Phosphotransfer domain: SFRI_RS00180, SFRI_RS00205, SFRI_RS21835, SFRI_RS02210, SFRI_RS02825, SFRI_RS20950, SFRI_RS04145, SFRI_RS05245, SFRI_RS05250, SFRI_RS05270, SFRI_RS20975, SFRI_RS06515, SFRI_RS07270, SFRI_RS07565, SFRI_RS07895, SFRI_RS08085, SFRI_RS08860, SFRI_RS09210, SFRI_RS09215, SFRI_RS09405, SFRI_RS09685, SFRI_RS09860, SFRI_RS09905, SFRI_RS21015, SFRI_RS11195, SFRI_RS11265, SFRI_RS11540, SFRI_RS11845, SFRI_RS12660, SFRI_RS12870, SFRI_RS12875, SFRI_RS13640, SFRI_RS13765, SFRI_RS14470, SFRI_RS14545, SFRI_RS14550, SFRI_RS21710, SFRI_RS15500, SFRI_RS16105, SFRI_RS16610, SFRI_RS16650, SFRI_RS16815, SFRI_RS16875, SFRI_RS17450, SFRI_RS17465, SFRI_RS18025, SFRI_RS18070, SFRI_RS18075, SFRI_RS18145, SFRI_RS18540, csrD, SFRI_RS19380, SFRI_RS20100, SFRI_RS20115, SFRI_RS20585, SFRI_RS20590
EAL domain, and Signal transduction histidine kinase-related protein, C-terminal: SFRI_RS00180, SFRI_RS00205, SFRI_RS21835, SFRI_RS02210, SFRI_RS02825, SFRI_RS20950, SFRI_RS05245, SFRI_RS05250, SFRI_RS05270, SFRI_RS20975, SFRI_RS06515, SFRI_RS07270, SFRI_RS07565, SFRI_RS08085, SFRI_RS08860, SFRI_RS09215, SFRI_RS09405, SFRI_RS09685, SFRI_RS09860, SFRI_RS21015, SFRI_RS11195, SFRI_RS11265, SFRI_RS11540, SFRI_RS12660, SFRI_RS12870, SFRI_RS13640, SFRI_RS13765, SFRI_RS14470, SFRI_RS14545, SFRI_RS14550, SFRI_RS21710, SFRI_RS15500, SFRI_RS16105, SFRI_RS16610, SFRI_RS16815, SFRI_RS16875, SFRI_RS17450, SFRI_RS17465, SFRI_RS18025, SFRI_RS18145, SFRI_RS18540, csrD, SFRI_RS19380, SFRI_RS20100, SFRI_RS20585, SFRI_RS20590
Motif C-terminal to PAS motifs (likely to contribute to PAS structural domain), and GGDEF domain: SFRI_RS00180, SFRI_RS00205, SFRI_RS21835, SFRI_RS02210, SFRI_RS02825, SFRI_RS20950, SFRI_RS05245, SFRI_RS05250, SFRI_RS05270, SFRI_RS20975, SFRI_RS06515, SFRI_RS07270, SFRI_RS07565, SFRI_RS08085, SFRI_RS08860, SFRI_RS09215, SFRI_RS09405, SFRI_RS09685, SFRI_RS09860, SFRI_RS21015, SFRI_RS12660, SFRI_RS12870, SFRI_RS13640, SFRI_RS13765, SFRI_RS14545, SFRI_RS14550, SFRI_RS21710, SFRI_RS16105, SFRI_RS16610, SFRI_RS16815, SFRI_RS17450, SFRI_RS17465, SFRI_RS18025, SFRI_RS18145, csrD, SFRI_RS19380, SFRI_RS20585, SFRI_RS20590
Motif C-terminal to PAS motifs (likely to contribute to PAS structural domain), and GGDEF domain: SFRI_RS00205, SFRI_RS21835, SFRI_RS02210, SFRI_RS02825, SFRI_RS05245, SFRI_RS05250, SFRI_RS05270, SFRI_RS20975, SFRI_RS06515, SFRI_RS07270, SFRI_RS07565, SFRI_RS08860, SFRI_RS09405, SFRI_RS09685, SFRI_RS21015, SFRI_RS12660, SFRI_RS12870, SFRI_RS13640, SFRI_RS13765, SFRI_RS14545, SFRI_RS14550, SFRI_RS21710, SFRI_RS16105, SFRI_RS16610, SFRI_RS16815, SFRI_RS17450, SFRI_RS17465, SFRI_RS18025, SFRI_RS18145, csrD, SFRI_RS19380, SFRI_RS20585, SFRI_RS20590
Motif C-terminal to PAS motifs (likely to contribute to PAS structural domain), and EAL domain: SFRI_RS00205, SFRI_RS21835, SFRI_RS02210, SFRI_RS05245, SFRI_RS05250, SFRI_RS20975, SFRI_RS06515, SFRI_RS07270, SFRI_RS07565, SFRI_RS08860, SFRI_RS09405, SFRI_RS09685, SFRI_RS21015, SFRI_RS12660, SFRI_RS12870, SFRI_RS13765, SFRI_RS14545, SFRI_RS14550, SFRI_RS21710, SFRI_RS16105, SFRI_RS16610, SFRI_RS17450, SFRI_RS17465, SFRI_RS18025, csrD, SFRI_RS19380, SFRI_RS20585, SFRI_RS20590
